Pathway: Cobalamin transport and metabolism - Actinobacteria bacterium
KEGG pathway abai04980
Organism: Actinobacteria bacterium (Prokaryotes > Bacteria > Actinomycetota > unclassified Actinomycetes)
Projected from a reference pathway through KEGG orthologs, so not all of it need apply to this organism.
Only part of this genome's gene assignments is listed here.
Class: Organismal Systems > Digestive system

Interactions and regulation (reference wiring, genes placed by orthology)
Key: -> activation, -| inhibition, => induced expression, =| repressed expression, --- binding, -+- dissociation, ..> indirect effect, -/- lost interaction, ... state change.
IMCC26256_111933 [MMAB] -> Cob(II)alamin (binding/association)

Genes
IMCC26256_111934: methionine synthase (B12-dependent) [K00548; EC 2.1.1.13]
IMCC26256_111933: ATP:cob(I)alamin adenosyltransferase [K00798; EC 2.5.1.17]
